Purine metabolism in Thiomicrospira cyclica ALM1
Subsystem of EMBL GEMs Thiomicrospira cyclica ALM1, a genome-scale metabolic model of Thiomicrospira cyclica ALM1. It holds 3 reactions.
The model file names no subsystems; reactions are grouped by the subsystem or pathway that their identifiers have in BiGG, VMH, KEGG or MetaCyc, so a group may be only a fragment of its pathway.

1. Allantoin transport in via proton symport (ALLTNt2r)
   Allantoin [extracellular space] + H+ [extracellular space] <=> Allantoin [cytosol] + H+ [cytosol]

2. Deoxyadenosine kinase (DADNK), EC 2.7.1.76
   ATP + Deoxyadenosine => ADP + DAMP + H+  (cytosol)

3. Deoxyguanosine kinase (DGNSK), EC 2.7.1.113, 2.7.1.145, 2.7.1.74
   ATP + Deoxyguanosine => ADP + DGMP + H+  (cytosol)